# Salmonella enterica subsp. enterica serovar Enteritidis str. SA19994216

Carbohydrate-active enzymes of this genome, by CAZy family (locus or protein name [GenBank protein]).
Taxonomy ID: 1412499
Lineage: cellular organisms; Bacteria; Pseudomonadati; Pseudomonadota; Gammaproteobacteria; Enterobacterales; Enterobacteriaceae; Salmonella; Salmonella enterica; Salmonella enterica subsp. enterica; Salmonella enterica subsp. enterica serovar Enteritidis
Glycoside Hydrolases (GH) in 56 proteins; GlycosylTransferases (GT) in 50 proteins; Carbohydrate Esterases (CE) in 4 proteins; Carbohydrate-Binding Modules (CBM) in 14 proteins

GH1 (3): AU77_26510 (fragment) [AHP50882.1]; AU77_40245 [AMJ24650.1]; AU77_42105 [AMJ25001.1]
GH3 (3): AU77_13355 (fragment) [AHP49086.1]; AU77_37260 [AMJ24073.1]; AU77_38050 [AMJ24226.1]
GH4 (1): AU77_36945 [AMJ24014.1]
GH8 (1): AU77_41730 [AMJ24929.1]
GH13 (7): AU77_10900 (fragment) [AHP50540.1]; AU77_24720 (fragment) [AHP50836.1]; AU77_10910 (fragment) [AHP50541.1]; AU77_41855 (MalS) [AMJ24952.1]; AU77_36400 [AMJ23910.1]; AU77_35250 [AMJ23704.1]; AU77_43695 [AMJ25299.1]
GH18+CBM5 (2): AU77_00140 (fragment) [AHP50294.1]; AU77_32385 [AMJ23167.1]
GH19 (2): AU77_35505 (fragment) [AMJ23752.1]; AU77_37495 [AMJ24117.1]
GH19+CBM73 (1): AU77_33005 [AMJ23287.1]
GH23 (6): AU77_09000 (EmtA) [AHP48763.1]; AU77_19875 [AHP49496.1]; AU77_18640 (fragment) [AHP50702.1]; AU77_44080 [AMJ25367.1]; AU77_40405 (MltC) [AMJ24681.1]; AU77_39355 [AMJ24481.1]
GH23+CBM50+CBM50 (1): AU77_33070 (MltD) [AMJ23298.1]
GH24 (2): AU77_08370 [AHP50483.2]; AU77_41690 (fragment) [AMJ24921.1]
GH31 (4): AU77_00305 (fragment) [AHP50299.1]; AU77_42655 [AMJ25099.1]; AU77_42055 [AMJ24992.1]; AU77_32430 [AMJ23176.1]
GH33 (1): AU77_37125 [AMJ24048.1]
GH37 (2): AU77_35705 (TreA) [AMJ23785.1]; AU77_41680 (TreF) [AMJ24919.1]
GH43 (1): AU77_32760 [AMJ23239.1]
GH73 (3): AU77_25680 [AHP49878.1]; AU77_13560 (fragment) [AHP50593.1]; AU77_37330 (FlgJ) [AMJ24086.1]
GH77 (1): AU77_41400 (MalQ) [AMJ24865.1]
GH102 (1): AU77_20700 (MltA) [AHP49554.1]
GH103 (2): AU77_19620 (fragment) [AHP49469.1]; AU77_39690 [AMJ24543.1]
GH105 (1): AU77_35360 [AMJ23726.1]
GH108 (2): AU77_00130 [AHP48175.1]; AU77_10160 [AHP48840.1]
GH127 (1): AU77_41910 [AMJ24963.1]
GH186 (2): AU77_13745 (MdoG) [AHP49116.1]; AU77_36190 (MdoD) [AMJ23871.1]
GHnc (1): AU77_42150 [AMJ25010.1]
GT1 (2): AU77_19205 (fragment) [AHP50717.1]; AU77_39530 [AMJ24513.1]
GT2 (11): AU77_14965 [AHP49230.1]; AU77_03805 [AHP48422.1]; AU77_14975 [AHP49232.1]; AU77_15125 [AHP49246.1]; AU77_17210 (short fragment) [AHP49349.1]; AU77_26045 [AHP49893.1]; AU77_25360 (fragment) [AHP50853.1]; AU77_37875 [AMJ24193.1]; AU77_41740 (BcsA) [AMJ24931.1]; AU77_37405 [AMJ24100.1]; AU77_38425 [AMJ24298.1]
GT4 (8): AU77_14970 [AHP49231.1]; AU77_26090 [AHP49898.1]; AU77_26130 [AHP49906.1]; AU77_26115 [AHP49903.1]; AU77_15100 (fragment) [AHP50617.1]; AU77_15140 (fragment) [AHP50618.1]; AU77_37820 [AMJ24182.1]; AU77_37845 [AMJ24187.1]
GT5 (1): AU77_41460 (GlgA) [AMJ24876.1]
GT8 (2): AU77_26105 [AHP49901.1]; AU77_26110 [AHP49902.1]
GT9 (4): AU77_26080 [AHP49896.1]; AU77_26135 [AHP49907.1]; AU77_26075 (fragment) [AHP49895.1]; AU77_42005 [AMJ24982.1]
GT19 (1): AU77_32985 (LpxB) [AMJ23283.1]
GT20 (1): AU77_35300 [AMJ23714.1]
GT26 (1): AU77_27595 [AHP49991.1]
GT28 (1): AU77_32690 (MurG) [AMJ23225.1]
GT30 (1): AU77_26140 [AHP49908.1]
GT35 (3): AU77_24675 (fragment) [AHP50835.1]; AU77_41405 [AMJ24866.1]; AU77_41455 [AMJ24875.1]
GT51 (4): AU77_23195 (MtgA) (fragment) [AHP50812.1]; AU77_39220 [AMJ24456.1]; AU77_41335 (MrcA) [AMJ24853.1]; AU77_32885 (MrcB) [AMJ23263.1]
GT56 (1): AU77_42485 [AMJ25069.1]
GT73 (1): AU77_26095 [AHP49899.1]
GT83 (2): AU77_16495 (fragment) [AHP50652.1]; AU77_38440 (ArnT) [AMJ24301.1]
GT119 (2): AU77_00995 [AHP48227.2]; AU77_33970 [AMJ23472.1]
GT120 (1): AU77_42490 [AMJ25070.1]
GT121 (1): AU77_26085 [AHP49897.1]
GTnc (2): AU77_37865 [AMJ24191.1]; AU77_29195 [AHP50097.1]
CE8 (2): AU77_05290 (fragment) [AHP50411.1]; AU77_34415 [AMJ23549.1]
CE9 (1): AU77_34110 (NagA) [AMJ23496.1]
CE11 (1): AU77_32710 (LpxC) [AMJ23229.1]
CBM34+GH13 (1): AU77_33325 [AMJ23347.1]
CBM48 (1): AU77_24725 (fragment) [AHP50837.1]
CBM48+GH13 (4): AU77_36395 [AMJ23909.1]; AU77_41470 [AMJ24878.1]; AU77_36405 [AMJ23911.1]; AU77_41465 [AMJ24877.1]
CBM50 (4): AU77_20165 [AHP49526.1]; AU77_21080 [AHP49581.1]; AU77_08160 [AHP48689.1]; AU77_19370 [AHP49452.1]